# Taurine and hypotaurine metabolism - Brenneria rubrifaciens
KEGG pathway brb00430
Organism: Brenneria rubrifaciens (Prokaryotes > Bacteria > Enterobacteria > Brenneria)
Projected from a reference pathway through KEGG orthologs, so not all of it need apply to this organism.
Class: Metabolism > Metabolism of other amino acids

Phosphate acetyltransferase-acetate kinase pathway, acetyl-CoA => acetate (module M00579, complete in this genome)
Step 1: Acetyl-CoA <=> Acetyl phosphate. Acetyl-CoA + Orthophosphate <=> CoA + Acetyl phosphate (R00230, EC 2.3.1.8). Catalysed by phosphate acetyltransferase: EH207_11860.
Step 2: Acetyl phosphate <=> Acetate. ATP + Acetate <=> ADP + Acetyl phosphate (R00315, EC 2.7.2.1). Catalysed by acetate kinase: EH207_11855.

Further reactions
* 2-Oxoglutarate + Taurine => L-Glutamate + Sulfoacetaldehyde. Taurine + 2-Oxoglutarate <=> Sulfoacetaldehyde + L-Glutamate (R01684, EC 2.6.1.55). Catalysed by taurine---2-oxoglutarate transaminase: EH207_00170.
* Sulfoacetaldehyde => 2-Hydroxyethanesulfonate. Sulfoacetaldehyde + NADPH + H+ <=> 2-Hydroxyethanesulfonate + NADP+ (R02600, EC 1.1.1.313). Catalysed by sulfoacetaldehyde reductase: EH207_00165.
* Taurine => 5-L-Glutamyl-taurine. (5-L-Glutamyl)-peptide + Taurine <=> Peptide + 5-L-Glutamyl-taurine (R01687, EC 2.3.2.2). Catalysed by gamma-glutamyltranspeptidase / glutathione hydrolase: EH207_12530.

Modules complete in this genome
* Phosphate acetyltransferase-acetate kinase pathway, acetyl-CoA => acetate (M00579)
